EMBL GEMs Chlorobium phaeovibrioides DSM 265: Alanine and Aspartate Metabolism
Organism: Chlorobium phaeovibrioides DSM 265
5 reactions and 5 genes.
The model file names no subsystems; reactions are grouped by the subsystem or pathway that their identifiers have in BiGG, VMH, KEGG or MetaCyc, so a group may be only a fragment of its pathway.

1. Alanine racemase (ALAR), EC 5.1.1.1
   L-Alanine ⇌ D-Alanine  (cytosol)
   Genes: WP_011889596.1

2. L-alanine transaminase (ALATA_L), EC 2.6.1.2
   2-Oxoglutarate + L-Alanine ⇌ L-Glutamate + Pyruvate  (cytosol)
   Genes: WP_011890086.1

3. Aspartate transaminase (ASPTA), EC 2.6.1.1
   2-Oxoglutarate + L-Aspartate ⇌ L-Glutamate + Oxaloacetate  (cytosol)
   Genes: WP_011890008.1

4. E L-alanine-alpha-keto acid aminotransferase (ASPTA6), EC 2.6.1.12
   L-Alanine + Oxaloacetate ⇌ L-Aspartate + Pyruvate  (cytosol)
   Genes: WP_011889472.1

5. L-aspartate oxidase (ASPO1), EC 1.4.3.2
   L-Aspartate + H2O + O2 → Hydrogen peroxide + Ammonium + Oxaloacetate  (cytosol)
   Genes: WP_011890445.1

Genes: WP_011889596.1, WP_011890086.1, WP_011890445.1, WP_011890008.1, WP_011889472.1